Selenocysteinyl-tRNA(Sec) biosynthesis in Bacillus mesophilum

Class: Aminoacyl-tRNA biosynthesis. Proteins placed by automatic annotation (unreviewed entries).

Sub-pathway: L-seryl-tRNA(Sec) from L-serine and tRNA(Sec)
Step 1 of 1: serine--tRNA ligase (EC 6.1.1.11). Genes: serS (F7732_22395, A0A7V7UT67)
  tRNA(Ser) + L-serine + ATP = L-seryl-tRNA(Ser) + AMP + diphosphate + H(+) [RHEA:12292]
  tRNA(Sec) + L-serine + ATP = L-seryl-tRNA(Sec) + AMP + diphosphate + H(+) [RHEA:42580]

Sub-pathway: selenocysteinyl-tRNA(Sec) from L-seryl-tRNA(Sec) (bacterial route)
Step 1 of 1: L-seryl-tRNA(Sec) selenium transferase (EC 2.9.1.1). Genes: selA (F7732_04045, A0A7V7RQK8)
  L-seryl-tRNA(Sec) + selenophosphate + H(+) = L-selenocysteinyl-tRNA(Sec) + phosphate [RHEA:22728]
